AGORA2 Haemophilus influenzae 477: genome-scale metabolic model of Haemophilus influenzae 477 (version 2.01)
AGORA2 reconstructs the metabolism of human-associated microbes: drafts from KBase/ModelSEED refined with the DEMETER pipeline (Heinken et al. 2023, PMID 36658342).

The model has 1267 reactions, 1133 metabolites and 481 genes. Metabolites by compartment: cytoplasm 901, extracellular 116, periplasm 116.
Reactions are grouped by the subsystem they have in other AGORA2 strains.

Subsystems (reactions, genes):
- Transport, periplasmatic: 233, 0
- Glycerophospholipid metabolism: 174, 18
- Exchange/demand reaction: 124, 102
- Fatty acid synthesis: 110, 6
- Nucleotide interconversion: 58, 24
- Cell wall biosynthesis: 41, 16
- Lipopolysaccharide biosynthesis: 30, 15
- Glycolysis/gluconeogenesis: 22, 18
- Folate metabolism: 22, 14
- Valine, leucine, and isoleucine metabolism: 21, 11
- Pyrimidine synthesis: 20, 14
- Peptide metabolism: 18, 5
- Ubiquinone and other terpenoid-quinone biosynthesis: 18, 6
- Pentose phosphate pathway: 18, 14
- Methionine and cysteine metabolism: 17, 13
- Respiration: 17, 6
- Arginine and proline metabolism: 16, 16
- Pyruvate metabolism: 16, 17
- Citric acid cycle: 14, 13
- Terpenoid backbone biosynthesis: 14, 8
- Glycine, serine, alanine, and threonine metabolism: 13, 15
- Purine synthesis: 12, 10
- Vitamin B2 metabolism: 12, 11
- Pyrimidine catabolism: 12, 7
- Aminosugar metabolism: 11, 12
- Phenylalanine metabolism: 11, 11
- Vitamin B6 metabolism: 10, 7
- CoA synthesis: 10, 5
- Histidine metabolism: 10, 9
- NAD metabolism: 10, 6
- Tryptophan metabolism: 9, 7
- Vitamin B12 metabolism: 9, 0
- Lysine metabolism: 9, 5
- Fructose and mannose metabolism: 9, 7
- Purine catabolism: 8, 7
- Urea cycle: 8, 1
- Thiamine metabolism: 8, 4
- Alanine and aspartate metabolism: 7, 6
- Starch and sucrose metabolism: 6, 3
- Pentose and glucuronate interconversions: 5, 5
- Biotin metabolism: 5, 8
- Sulfur metabolism: 5, 2
- Glutathione metabolism: 5, 6
- Heme synthesis: 5, 1
- Propanoate metabolism: 4, 6
- Nucleotide salvage pathway: 4, 6
- Glutamate metabolism: 4, 3
- Cholesterol metabolism: 4, 3
- Galactose metabolism: 4, 4
- Fatty acid oxidation: 3, 3
- Tetrahydrobiopterin metabolism: 3, 2
- Inositol phosphate metabolism: 3, 1
- Tyrosine metabolism: 3, 4
- ROS detoxification: 3, 3
- Butanoate metabolism: 2, 2
- Glyoxylate and dicarboxylate metabolism: 2, 5
- Nucleotide sugar metabolism: 2, 1
- tRNA Charging: 2, 1
- Others: 2, 2
- Reactions with no subsystem: 2, 0
- Beta-alanine metabolism: 1, 0
- N-glycan degradation: 1, 0
- Miscellaneous: 1, 1
- N-glycan metabolism: 1, 0
- Oxidative phosphorylation: 1, 1
- Selenoamino acid metabolism: 1, 1
- Naphthalene degradation: 1, 2
- Drug metabolism: 1, 0